Pathway: Mismatch repair - Microlunatus sp. Gsoil 973
KEGG pathway micg03430
Organism: Microlunatus sp. Gsoil 973 (Prokaryotes > Bacteria > Actinomycetota > Microlunatus)
Derived from the reference map by orthology, which does not show that the pathway is active here.
Class: Genetic Information Processing > Replication and repair

Genes
GJV80_04615: AAA family ATPase [K03657; EC 5.6.2.4]
GJV80_04655: AAA family ATPase [K03657; EC 5.6.2.4]
GJV80_22590: AAA family ATPase [K03657; EC 5.6.2.4]
GJV80_12405: exodeoxyribonuclease VII large subunit [K03601; EC 3.1.11.6]
GJV80_12410: exodeoxyribonuclease VII small subunit [K03602; EC 3.1.11.6]
GJV80_00730: single-stranded DNA-binding protein [K03111]
ssb (GJV80_16835): single-stranded DNA-binding protein [K03111]
dnaE (GJV80_05805): DNA polymerase III subunit alpha [K02337; EC 2.7.7.7]
GJV80_18740: DNA polymerase III subunit beta [K02338; EC 2.7.7.7]
GJV80_15855: DNA polymerase III subunit gamma and tau [K02343; EC 2.7.7.7]
holA (GJV80_01795): DNA polymerase III subunit delta [K02340; EC 2.7.7.7]
GJV80_15355: DNA polymerase III subunit delta' [K02341; EC 2.7.7.7]
GJV80_11440: DEDD exonuclease domain-containing protein [K02342; EC 2.7.7.7]
ligA (GJV80_05680): NAD-dependent DNA ligase LigA [K01972; EC 6.5.1.2]
